Cobalamine/B12 biosynthesis in Pseudoduganella albidiflava DSM 17472

Genome GCF_004322755.1 (Betaproteobacteria); 19 of 24 orthologous groups present.

- CysG, Uroporphyrinogen-III C-methyltransferase (COG0007; EC 2.1.1.107): EYF70_RS20535 (WP_131147075.1, 239 aa)
- CobF, Precorrin-2 methylase (COG2243; EC 2.1.1.130): EYF70_RS18645 (WP_131146748.1, 275 aa)
- CobJ, Precorrin-3B methylase (COG1010; EC 2.1.1.131): EYF70_RS18630 (WP_131149193.1, 318 aa)
- CobM, Precorrin-4 methylase (COG2875; EC 2.1.1.133;EC 2.1.1.271): EYF70_RS18670 (WP_131146752.1, 263 aa)
- CobL, Precorrin-6B methylase 1 (COG2241; EC 2.1.1.132): EYF70_RS18650 (WP_131146749.1, 446 aa)
- CobL, Precorrin-6B methylase 2 (COG2242; EC 2.1.1.132): EYF70_RS18650 (WP_131146749.1, 446 aa)
- CobH, Precorrin-8X methylmutase CbiC/CobH (COG2082; EC 5.4.99.61): EYF70_RS18660 (WP_131146751.1, 229 aa)
- CobB, Cobyrinic acid a,c-diamide synthase (COG1797; EC 6.3.5.9;EC6.3.5.11): EYF70_RS24915 (WP_131147799.1, 429 aa)
- CobN, Cobalamin biosynthesis protein CobN, Mg-chelatase (COG1429; EC 6.6.1.2): EYF70_RS18185 (WP_218943695.1, 1464 aa)
- BtuR, ATP:corrinoid adenosyltransferase (COG2109; EC 2.5.1.17): EYF70_RS24910 (WP_131147798.1, 206 aa)
- PduO, Cob(II)alamin adenosyltransferase (COG2096; EC 2.5.1.17): EYF70_RS24170 (WP_131147673.1, 184 aa)
- CobQ, Cobyric acid synthase (COG1492; EC 6.3.5.10): EYF70_RS24940 (WP_131147804.1, 480 aa)
- CbiB, Cobalamin biosynthesis protein CobD/CbiB (COG1270; EC 6.3.1.10): EYF70_RS21710 (WP_131147262.1, 319 aa), EYF70_RS24925 (WP_131147801.1, 317 aa)
- CobU, Adenosyl cobinamide kinase/adenosyl cobinamide phosphate guanylyltransferase (COG2087; EC 2.7.7.62;EC 2.7.1.156): EYF70_RS24920 (WP_131147800.1, 185 aa)
- CobS, Cobalamin synthase CobS (adenosylcobinamide-GDP ribazoletransferase) (COG0368; EC 2.7.8.26): EYF70_RS24885 (WP_131147794.1, 254 aa)
- SirB, Sirohydrochlorin ferrochelatase (COG2138; EC 4.99.1.3): EYF70_RS18665 (WP_131149194.1, 358 aa), EYF70_RS20560 (WP_229420477.1, 125 aa)
- CbiG, Cobalt-precorrin 5A hydrolase (COG2073; EC 3.7.1.12): EYF70_RS31250 (WP_131146746.1, 138 aa), EYF70_RS31255 (WP_131146747.1, 259 aa)
- CbiD, Cobalt-precorrin-5B methyltransferase (COG1903; EC 2.1.1.195): EYF70_RS18655 (WP_131146750.1, 398 aa)
- CobT, NaMN:DMB phosphoribosyltransferase (COG2038; EC 2.4.2.21): EYF70_RS24880 (WP_131147793.1, 363 aa)
Not found in this genome: CobK (COG2099), CobT2 (COG4547), CobY (COG2266), CbiK (COG4822), CbiZ (COG1865)
